Thiamine diphosphate biosynthesis in Streptomyces monashensis

Class: Cofactor biosynthesis. Proteins placed by automatic annotation (unreviewed entries).

Sub-pathway: 4-amino-2-methyl-5-diphosphomethylpyrimidine from 5-amino-1-(5-phospho-D-ribosyl)imidazole
Step 2 of 3: hydroxymethylpyrimidine kinase (EC 2.7.1.49); phosphooxymethylpyrimidine kinase (EC 2.7.4.7). Genes: BIV23_05790 (A0A1S2QMW8)
  4-amino-5-hydroxymethyl-2-methylpyrimidine + ATP = 4-amino-2-methyl-5-(phosphooxymethyl)pyrimidine + ADP + H(+) [RHEA:23096]
  4-amino-2-methyl-5-(phosphooxymethyl)pyrimidine + ATP = 4-amino-2-methyl-5-(diphosphooxymethyl)pyrimidine + ADP [RHEA:19893]

Sub-pathway: thiamine phosphate from 4-amino-2-methyl-5-diphosphomethylpyrimidine and 4-methyl-5-(2-phosphoethyl)-thiazole
Step 1 of 1: thiamine phosphate synthase (EC 2.5.1.3). Genes: thiE (BIV23_23130, A0A1S2QAZ4)
  4-methyl-5-(2-phosphooxyethyl)-thiazole + 4-amino-2-methyl-5-(diphosphooxymethyl)pyrimidine + H(+) = thiamine phosphate + diphosphate [RHEA:22328]
  2-(2-carboxy-4-methylthiazol-5-yl)ethyl phosphate + 4-amino-2-methyl-5-(diphosphooxymethyl)pyrimidine + 2 H(+) = thiamine phosphate + CO2 + diphosphate [RHEA:47848]
  2-[(2R,5Z)-2-carboxy-4-methylthiazol-5(2H)-ylidene]ethyl phosphate + 4-amino-2-methyl-5-(diphosphooxymethyl)pyrimidine + 2 H(+) = thiamine phosphate + CO2 + diphosphate [RHEA:47844]

Sub-pathway: thiamine diphosphate from thiamine phosphate
Step 1 of 1: thiamine-phosphate kinase (EC 2.7.4.16). Genes: thiL (BIV23_05795, A0A1S2QLL1)
  thiamine phosphate + ATP = thiamine diphosphate + ADP [RHEA:15913]

Not placed at a step:
Member: glycine oxidase (EC 1.4.3.19). Genes: BIV23_23150 (A0A1S2QCU0)
  glycine + O2 + H2O = glyoxylate + H2O2 + NH4(+) [RHEA:11532]
Member: phosphomethylpyrimidine synthase (EC 4.1.99.17). Genes: thiC (BIV23_10875, A0A1S2QJH3)
  5-amino-1-(5-phospho-beta-D-ribosyl)imidazole + S-adenosyl-L-methionine = 4-amino-2-methyl-5-(phosphooxymethyl)pyrimidine + CO + 5'-deoxyadenosine + formate + L-methionine + 3 H(+) [RHEA:24840]
Member: thiazole synthase (EC 2.8.1.10). Genes: thiG (BIV23_23160, A0A1S2QCD9)
  [ThiS sulfur-carrier protein]-C-terminal-Gly-aminoethanethioate + 2-iminoacetate + 1-deoxy-D-xylulose 5-phosphate = [ThiS sulfur-carrier protein]-C-terminal Gly-Gly + 2-[(2R,5Z)-2-carboxy-4-methylthiazol-5(2H)-ylidene]ethyl phosphate + 2 H2O + H(+) [RHEA:26297]
